Glycosylphosphatidylinositol-anchor biosynthesis in Corynebacterium terpenotabidum Y-11

Class: Glycolipid biosynthesis. Proteins placed by automatic annotation (unreviewed entries).

Other members. Genes: A606_10630 (S4XJ33)
